# Sulfoquinovose metabolism - Methylomonas paludis
KEGG pathway mpad00566
Organism: Methylomonas paludis (Prokaryotes > Bacteria > other Gammaproteobacteria > Methylomonas)
Projected from a reference pathway through KEGG orthologs, so not all of it need apply to this organism.

[Reactions]
6-Deoxy-6-sulfo-D-fructose => 6-Deoxy-6-sulfo-D-fructose 1-phosphate. ATP + 6-Deoxy-6-sulfo-D-fructose <=> ADP + 6-Deoxy-6-sulfo-D-fructose 1-phosphate (R10970, EC 2.7.1.184). Catalysed by sulfofructose kinase: KEF85_04690.
(2R)-3-Sulfolactate <=> 3-Sulfopyruvate. (2R)-3-Sulfolactate + NAD+ <=> 3-Sulfopyruvate + NADH + H+ (R07136, EC 1.1.1.37). Catalysed by malate dehydrogenase: KEF85_02445.
